# p53 signaling pathway - Salmo salar (Atlantic salmon)
KEGG pathway sasa04115
Organism: Salmo salar (Atlantic salmon) (Eukaryotes > Animals > Fishes > other Teleostei)
Projected from a reference pathway through KEGG orthologs, so not all of it need apply to this organism.
Class: Cellular Processes > Cell growth and death

p53 activation is induced by a number of stress signals, including DNA damage, oxidative stress and activated oncogenes. The p53 protein is employed as a transcriptional activator of p53-regulated genes. This results in three major outputs; cell cycle arrest, cellular senescence or apoptosis. Other p53-regulated gene functions communicate with adjacent cells, repair the damaged DNA or set up positive and negative feedback loops that enhance or attenuate the functions of the p53 protein and integrate these stress responses with other signal transduction pathways.

Interactions and regulation (reference wiring, genes placed by orthology)
  Key: -> activation, -| inhibition, => induced expression, =| repressed expression, --- binding, -+- dissociation, ..> indirect effect, -/- lost interaction, ... state change.
  atm -> 106580118 [CHEK2]/106585648 [CHEK2]; tp53/P53/106577554 [TP53] (phosphorylation)
  106580118 [CHEK2]/106585648 [CHEK2] -> tp53/P53/106577554 [TP53] (phosphorylation)
  tp53/P53/106577554 [TP53] -> mdm2 group (mdm2, 106609861 [MDM2], 106597239 [MDM2], 106597562 [MDM2], 106597420 [MDM2], 106593772 [MDM2], 106597741 [MDM2], 106597260 [MDM2], 106597762 [MDM2], 106597621 [MDM2], 106597585 [MDM2])
  tp53/P53/106577554 [TP53] => cdkn1a/106583085 [CDKN1A]; rprm3/rprma; gadd45gb.1 group (gadd45gb.1, GA45A, GA45B, gadd45aa, ga45g, gadd45ga, 106567216 [GADD45], 106563369 [GADD45], 106563370 [GADD45], 106584172 [GADD45]); gtse1; tnr6/106577010 [TNFRSF6]; pidd1/106584778 [LRDD]; 106567553 [TNFRSF10A_B] group (106567553 [TNFRSF10A_B], 106563139 [TNFRSF10A_B], 106580524 [TNFRSF10A_B], 106584955 [TNFRSF10A_B]); baxb group (baxb, BAX, 106601126 [BAX], 106607327 [BAX], 106607328 [BAX], 106583949 [BAX]); tp53i3/106603545 [EI24]/106567936 [EI24]; shisa10.1; perp; zmat3/106584304 [ZMAT3]; siah1/106573709 [SIAH1]; igfbp3 group (igfbp3, igfbp-3a2, igfbp-3b1, igfbp-3b2); 106608947 [SERPINE1]/106577897 [SERPINE1]; 106579424 [ADGRB1]/106605503 [ADGRB1]; cd37 group (cd37, cd82, 106573025 [KAI1], 106572911 [KAI1], 106587947 [KAI1], 106587984 [KAI1]); 106587655 [THBS1] group (106587655 [THBS1], 106608163 [THBS1], 106610834 [THBS1], 106571097 [THBS1]); ddb2; rrm2b/rir2/rrm2; sesn1 group (sesn1, 106603373 [SESN1_3], 106604703 [SESN1_3], 106611768 [SESN1_3], 106567842 [SESN1_3]); ptenb group (ptenb, 106607213 [PTEN], 106600774 [PTEN], 106577009 [PTEN], 106589390 [PTEN]); 106564303 [TSC2]; steap3/106574427 [STEAP3]; mdm2 group; cop1/106569074 [RFWD2]; rchy1/106585722 [RCHY1]/106585368 [RCHY1]; CCNG1 group (CCNG1, ccng2, 106572117 [CCNG2], 106580043 [CCNG2], 106585380 [CCNG2]); 106603268 [PPM1D]/106581525 [PPM1D]/106613321 [PPM1D]; siva1/106610856 [SIVA1]; aifm2
  cdkn1a/106583085 [CDKN1A] -| the complex of cdk21 group (cdk21, cdk6, 106565448 [CDK4], 106583286 [CDK4], 106588946 [CDK6]) + ccnd1 group (ccnd1, CCND2, ccnd2, ccnd3, 106561617 [CCND1], 106562055 [CCND1], 106587137 [CCND1], 106601568 [CCND2], 106606904 [CCND2], 106561356 [CCND2], 106576262 [CCND2]); the complex of cdk2/106565437 [CDK2] + ccne2/ccne1
  gadd45gb.1 group -| the complex of cdk1/106607826 [CDK1] + CCNB1 group (CCNB1, ccnb1, ccnb2, 106562137 [CCNB1], 106587173 [CCNB1])
  106567553 [TNFRSF10A_B] group ..> casp10/106569473 [CASP8]
  casp10/106569473 [CASP8] -> casp3a/casp3b/casp3
  siva1/106610856 [SIVA1] -| bcl2l1 group (bcl2l1, BCLX, bclx, 106582883 [BCL2L1]); 106599248 [BCL2] group (106599248 [BCL2], 106569189 [BCL2], 106579593 [BCL2], 106590353 [BCL2])
  106599248 [BCL2] group -| baxb group
  bcl2l1 group -| baxb group
  siah1/106573709 [SIAH1] ..> CYC/106575069 [CYC]/106588840 [CYC]
  CYC/106575069 [CYC]/106588840 [CYC] -> casp9/106567147 [CASP9]
  casp9/106567147 [CASP9] -> casp3a/casp3b/casp3
  igfbp3 group -| 106609475 [IGF1]/100136517 [IGF1]
  atr -> chek1; tp53/P53/106577554 [TP53] (phosphorylation)
  chek1 -> tp53/P53/106577554 [TP53] (phosphorylation)
  bida ..> CYC/106575069 [CYC]/106588840 [CYC]
  106609566 [APAF1]/106576445 [APAF1] -> casp9/106567147 [CASP9]
  mdm4 -> mdm2 group
  mdm4 -| tp53/P53/106577554 [TP53]

Genes
  atm (106612994): ATM serine/threonine kinase [K04728; EC 2.7.11.1]
  106580118: serine/threonine-protein kinase Chk2-like [K06641; EC 2.7.11.1]
  106585648: serine/threonine-protein kinase Chk2-like [K06641; EC 2.7.11.1]
  atr (106591441): ATR serine/threonine kinase [K06640; EC 2.7.11.1]
  chek1 (106563964): checkpoint kinase 1 [K02216; EC 2.7.11.1]
  gorab (100196817): golgin, RAB6 interacting [K19748]
  106609861: E3 ubiquitin-protein ligase Mdm2-like [K06643; EC 2.3.2.27]
  106597239: E3 ubiquitin-protein ligase Mdm2-like [K06643; EC 2.3.2.27]
  106597562: E3 ubiquitin-protein ligase Mdm2-like [K06643; EC 2.3.2.27]
  106597420: E3 ubiquitin-protein ligase Mdm2-like [K06643; EC 2.3.2.27]
  106593772: E3 ubiquitin-protein ligase Mdm2-like [K06643; EC 2.3.2.27]
  106597741: E3 ubiquitin-protein ligase Mdm2-like [K06643; EC 2.3.2.27]
  106597260: E3 ubiquitin-protein ligase Mdm2-like [K06643; EC 2.3.2.27]
  106597762: E3 ubiquitin-protein ligase Mdm2-like [K06643; EC 2.3.2.27]
  106597621: E3 ubiquitin-protein ligase Mdm2-like [K06643; EC 2.3.2.27]
  mdm2 (106594600): MDM2 proto-oncogene [K06643; EC 2.3.2.27]
  106597585: E3 ubiquitin-protein ligase Mdm2-like [K06643; EC 2.3.2.27]
  mdm4 (106583136): MDM4, p53 regulator [K10127]
  tp53 (106602901): tumor protein p53 [K04451]
  P53 (106608673): cellular tumor antigen p53-like [K04451]
  106577554: cellular tumor antigen p53-like [K04451]
  cdkn1a (106565657): cyclin-dependent kinase inhibitor 1-like [K06625]
  106583085: cyclin-dependent kinase inhibitor 1-like [K06625]
  106561617: G1/S-specific cyclin-D1-like [K04503]
  106562055: G1/S-specific cyclin-D1-like [K04503]
  106587137: G1/S-specific cyclin-D1 [K04503]
  ccnd1 (100306852): cyclin D1 [K04503]
  106601568: G1/S-specific cyclin-D2-like [K10151]
  106606904: G1/S-specific cyclin-D2-like [K10151]
  106561356: G1/S-specific cyclin-D2-like [K10151]
  CCND2 (106573197): G1/S-specific cyclin-D2 [K10151]
  106576262: G1/S-specific cyclin-D2-like [K10151]
  ccnd2 (100195486): G1/S-specific cyclin-D2 [K10151]
  ccnd3 (106583090): G1/S-specific cyclin-D2-like [K10152]
  106565448: cyclin-dependent kinase 4-like [K02089; EC 2.7.11.22]
  106583286: cyclin-dependent kinase 4-like [K02089; EC 2.7.11.22]
  cdk21 (106600958): cyclin-dependent kinase 6-like [K02091; EC 2.7.11.22]
  cdk6 (100286677): cyclin dependent kinase 6 [K02091; EC 2.7.11.22]
  106588946: cyclin-dependent kinase 6-like [K02091; EC 2.7.11.22]
  ccne2 (106605376): cyclin E2 [K06626]
  ccne1 (106562012): G1/S-specific cyclin-E1-like [K06626]
  ccne2 (100195405): cyclin E2 [K06626]
  106565437: cyclin-dependent kinase 2-like [K02206; EC 2.7.11.22]
  cdk2 (100196712): cyclin dependent kinase 2 [K02206; EC 2.7.11.22]
  rprm3 (106567336): protein reprimo A-like [K10128]
  rprma (106581827): protein reprimo A-like [K10128]
  CCNB1 (106566708): G2/mitotic-specific cyclin-B1-like [K05868]
  106562137: G2/mitotic-specific cyclin-B1-like [K05868]
  ccnb1 (106563318): cyclin B1 [K05868]
  106587173: G2/mitotic-specific cyclin-B1-like [K05868]
  ccnb2 (106587338): cyclin B2 [K21770]
  106607826: cyclin-dependent kinase 1-like [K02087; EC 2.7.11.22, 2.7.11.23]
  cdk1 (100196122): Cell division control protein 2 homolog [K02087; EC 2.7.11.22, 2.7.11.23]
  106567216: growth arrest and DNA damage-inducible protein GADD45 gamma-like [K04402]
  gadd45gb.1 (106566617): growth arrest and DNA damage-inducible protein GADD45 gamma-like [K04402]
  GA45A (106598934): growth arrest and DNA damage-inducible protein GADD45 alpha-like [K04402]
  GA45A (106560326): growth arrest and DNA damage-inducible protein GADD45 alpha-like [K04402]
  GA45B (106613608): growth arrest and DNA damage-inducible protein GADD45 beta-like [K04402]
  gadd45aa (106568974): growth arrest and DNA damage-inducible protein GADD45 alpha-like [K04402]
  GA45B (106573930): growth arrest and DNA damage-inducible protein GADD45 beta-like [K04402]
  106563369: growth arrest and DNA damage-inducible protein GADD45 gamma-like [K04402]
  106563370: growth arrest and DNA damage-inducible protein GADD45 gamma-like [K04402]
  ga45g (100196442): Growth arrest and DNA-damage-inducible protein GADD45 gamma [K04402]
  gadd45ga (106585195): growth arrest and DNA damage-inducible protein GADD45 gamma-like [K04402]
  106584172: growth arrest and DNA damage-inducible protein GADD45 alpha-like [K04402]
  gtse1 (106584598): G2 and S-phase expressed 1 [K10129]
  106577010: tumor necrosis factor receptor superfamily member 6-like [K04390]
  tnr6 (100380364): Tumor necrosis factor receptor superfamily member 6 [K04390]
  106584778: p53-induced death domain-containing protein 1-like [K10130]
  pidd1 (106584781): p53-induced death domain-containing protein 1-like [K10130]
  106567553: tumor necrosis factor receptor superfamily member 10A-like [K04722]
  106563139: tumor necrosis factor receptor superfamily member 10A-like [K04722]
  106580524: tumor necrosis factor receptor superfamily member 10B-like [K04722]
  106584955: tumor necrosis factor receptor superfamily member 10B-like [K04722]
  106569473: caspase-8-like [K04398; EC 3.4.22.61]
  casp10 (106586254): caspase-8-like [K04398; EC 3.4.22.61]
  bida (106561376): uncharacterized LOC106561376 [K04726]
  baxb (106600761): apoptosis regulator BAX-like [K02159]
  106601126: apoptosis regulator BAX-like [K02159]
  106607327: apoptosis regulator BAX-like [K02159]
  106607328: apoptosis regulator BAX-like [K02159]
  BAX (106561972): apoptosis regulator BAX-like [K02159]
  BAX (106587134): apoptosis regulator BAX-like [K02159]
  106583949: apoptosis regulator BAX-like [K02159]
  106610856: apoptosis regulatory protein Siva-like [K22744]
  siva1 (100196178): SIVA1 apoptosis inducing factor [K22744]
  bcl2l1 (106572112): bcl-2-like protein 1 [K04570]
  BCLX (106565774): bcl-2-like protein 1 [K04570]
  106582883: bcl-2-like protein 1 [K04570]
  bclx (100196057): Apoptosis regulator Bcl-X [K04570]
  106599248: apoptosis regulator Bcl-2-like [K02161]
  106569189: apoptosis regulator Bcl-2-like [K02161]
  106579593: apoptosis regulator Bcl-2-like [K02161]
  106590353: apoptosis regulator Bcl-2-like [K02161]
  tp53i3 (106611351): tumor protein p53 inducible protein 3 [K10133; EC 1.6.5.5]
  106603545: etoposide-induced protein 2.4 homolog [K10134]
  106567936: etoposide-induced protein 2.4 homolog [K10134]
  shisa10.1 (106583799): protein shisa-5-like [K10135]
  perp (100196698): PERP, TP53 apoptosis effector [K10136]
  perp (106589683): PERP, TP53 apoptosis effector [K10136]
  zmat3 (106613932): zinc finger matrin-type 3 [K10137]
  106584304: zinc finger matrin-type protein 3-like [K10137]
  106573709: E3 ubiquitin-protein ligase Siah1-like [K04506; EC 2.3.2.27]
  siah1 (106560862): siah E3 ubiquitin protein ligase 1 [K04506; EC 2.3.2.27]
  106575069: cytochrome c [K08738]
  CYC (106582467): cytochrome c [K08738]
  106588840: cytochrome c iso-1/iso-2-like [K08738]
  CYC (106586251): cytochrome c [K08738]
  106609566: apoptotic protease-activating factor 1-like [K02084]
  106576445: apoptotic protease-activating factor 1-like [K02084]
  casp9 (106572551): caspase 9 [K04399; EC 3.4.22.62]
  106567147: caspase-9-like [K04399; EC 3.4.22.62]
  casp3a (106602722): caspase-3-like [K02187; EC 3.4.22.56]
  casp3b (106612018): caspase-3-like [K02187; EC 3.4.22.56]
  casp3 (100194892): Caspase-3 [K02187; EC 3.4.22.56]
  aifm2 (106576717): apoptosis inducing factor, mitochondria associated 2 [K22745]
  igfbp3 (101448060): insulin-like growth factor binding protein 3 paralog A1 [K10138]
  igfbp-3a2 (101448063): insulin-like growth factor binding protein 3 paralog A2 [K10138]
  igfbp-3b1 (101448066): insulin-like growth factor binding protein 3 paralog B1 [K10138]
  igfbp-3b2 (101448067): insulin-like growth factor binding protein 3 paralog B2 [K10138]
  106609475: insulin-like growth factor I [K05459]
  100136517: insulin-like growth factor I [K05459]
  106608947: plasminogen activator inhibitor 1-like [K03982]
  106577897: plasminogen activator inhibitor 1-like [K03982]
  106579424: brain-specific angiogenesis inhibitor 1-like [K04596]
  106605503: brain-specific angiogenesis inhibitor 1-like [K04596]
  106573025: CD82 antigen-like [K06509]
  106572911: CD82 antigen-like [K06509]
  106587947: CD82 antigen-like [K06509]
  106587984: CD82 antigen-like [K06509]
  cd37 (100195746): Leukocyte antigen CD37 [K06509]
  cd82 (100195962): CD82 antigen [K06509]
  106587655: thrombospondin-1-like [K16857]
  106608163: thrombospondin-1-like [K16857]
  106610834: thrombospondin-1-like [K16857]
  106571097: thrombospondin-1-like [K16857]
  ddb2 (106584815): damage specific DNA binding protein 2 [K10140]
  rrm2b (106570792): ribonucleoside-diphosphate reductase subunit M2 B-like [K10808; EC 1.17.4.1]
  rir2 (100194994): Ribonucleoside-diphosphate reductase subunit M2 [K10808; EC 1.17.4.1]
  rrm2 (106607664): ribonucleotide reductase regulatory subunit M2 [K10808; EC 1.17.4.1]
  106603373: sestrin-3-like [K10141]
  106604703: sestrin-3-like [K10141]
  sesn1 (106607965): sestrin 1 [K10141]
  106611768: sestrin-3-like [K10141]
  sesn1 (106571802): sestrin-1-like [K10141]
  106567842: sestrin-3-like [K10141]
  106607213: phosphatidylinositol 3,4,5-trisphosphate 3-phosphatase and dual-specificity protein phosphatase PTEN-like [K01110; EC 3.1.3.16, 3.1.3.48, 3.1.3.67]
  106600774: phosphatidylinositol 3,4,5-trisphosphate 3-phosphatase and dual-specificity protein phosphatase PTEN-like [K01110; EC 3.1.3.16, 3.1.3.48, 3.1.3.67]
  ptenb (106578954): phosphatidylinositol 3,4,5-trisphosphate 3-phosphatase and dual-specificity protein phosphatase PTEN [K01110; EC 3.1.3.16, 3.1.3.48, 3.1.3.67]
  106577009: phosphatidylinositol 3,4,5-trisphosphate 3-phosphatase and dual-specificity protein phosphatase PTEN-like [K01110; EC 3.1.3.16, 3.1.3.48, 3.1.3.67]
  106589390: phosphatidylinositol 3,4,5-trisphosphate 3-phosphatase and dual-specificity protein phosphatase PTEN-like [K01110; EC 3.1.3.16, 3.1.3.48, 3.1.3.67]
  106564303: tuberous sclerosis 2 [K07207]
  steap3 (106575265): STEAP3 metalloreductase [K10142; EC 1.16.1.-]
  106574427: metalloreductase STEAP3-like [K10142; EC 1.16.1.-]
  steap3 (106586584): metalloreductase STEAP3-like [K10142; EC 1.16.1.-]
  cop1 (106599409): ring finger and WD repeat domain 2 [K10143; EC 2.3.2.27]
  106569074: E3 ubiquitin-protein ligase RFWD2-like [K10143; EC 2.3.2.27]
  rchy1 (106580050): RING finger and CHY zinc finger domain-containing protein 1-like [K10144; EC 2.3.2.27]
  106585722: RING finger and CHY zinc finger domain-containing protein 1-like [K10144; EC 2.3.2.27]
  106585368: RING finger and CHY zinc finger domain-containing protein 1-like [K10144; EC 2.3.2.27]
  CCNG1 (106604232): cyclin-G1-like [K10145]
  CCNG1 (106612230): cyclin-G1-like [K10145]
  106572117: cyclin-G2-like [K10146]
  ccng2 (106568527): cyclin-G2-like [K10146]
  106580043: cyclin-G2-like [K10146]
  ccng2 (100194937): cyclin G2 [K10146]
  106585380: cyclin-G2-like [K10146]
  106603268: protein phosphatase 1D-like [K10147; EC 3.1.3.16]
  106581525: protein phosphatase 1D-like [K10147; EC 3.1.3.16]
  106613321: protein phosphatase 1D-like [K10147; EC 3.1.3.16]

Related pathways
  Cell cycle; Apoptosis; Cellular senescence
